Ubiquinone and other terpenoid-quinone biosynthesis - Enterobacter asburiae L1
KEGG pathway eau00130
Organism: Enterobacter asburiae L1 (Prokaryotes > Bacteria > Enterobacteria > Enterobacter)
Derived from the reference map by orthology, which does not show that the pathway is active here.
Class: Metabolism > Metabolism of cofactors and vitamins

## Menaquinone biosynthesis, chorismate (+ polyprenyl-PP) => menaquinol (module M00116, complete in this genome)
Step 1: Chorismate <=> Isochorismate (R01717, EC 5.4.4.2). Catalysed by isochorismate synthase: DI57_12850; menaquinone-specific isochorismate synthase: DI57_03815.
Step 2: Isochorismate => 2-Succinyl-5-enolpyruvyl-6-hydroxy-3-cyclohexene-1-carboxylate. Isochorismate + 2-Oxoglutarate <=> 2-Succinyl-5-enolpyruvyl-6-hydroxy-3-cyclohexene-1-carboxylate + CO2 (R08165, EC 2.2.1.9). Catalysed by 2-succinyl-5-enolpyruvyl-6-hydroxy-3-cyclohexene-1-carboxylate synthase: DI57_03820.
Step 3: 2-Succinyl-5-enolpyruvyl-6-hydroxy-3-cyclohexene-1-carboxylate => (1R,6R)-6-Hydroxy-2-succinylcyclohexa-2,4-diene-1-carboxylate. 2-Succinyl-5-enolpyruvyl-6-hydroxy-3-cyclohexene-1-carboxylate <=> (1R,6R)-6-Hydroxy-2-succinylcyclohexa-2,4-diene-1-carboxylate + Pyruvate (R08166, EC 4.2.99.20). Catalysed by 2-succinyl-6-hydroxy-2,4-cyclohexadiene-1-carboxylate synthase: DI57_03825.
Step 4: (1R,6R)-6-Hydroxy-2-succinylcyclohexa-2,4-diene-1-carboxylate => 2-Succinylbenzoate. 2-Succinylbenzoate + H2O <=> (1R,6R)-6-Hydroxy-2-succinylcyclohexa-2,4-diene-1-carboxylate (R04031, EC 4.2.1.113). Catalysed by o-succinylbenzoate synthase: DI57_03835.
Step 5: 2-Succinylbenzoate => 2-Succinylbenzoyl-CoA. ATP + 2-Succinylbenzoate + CoA <=> AMP + Diphosphate + 2-Succinylbenzoyl-CoA (R04030, EC 6.2.1.26). Catalysed by o-succinylbenzoate---CoA ligase: DI57_03840.
Step 6: 2-Succinylbenzoyl-CoA <=> 1,4-Dihydroxy-2-naphthoyl-CoA. 2-Succinylbenzoyl-CoA <=> 1,4-Dihydroxy-2-naphthoyl-CoA + H2O (R07263, EC 4.1.3.36). Catalysed by naphthoate synthase: DI57_03830.
Step 7: 1,4-Dihydroxy-2-naphthoyl-CoA => 1,4-Dihydroxy-2-naphthoate. 1,4-Dihydroxy-2-naphthoyl-CoA + H2O <=> 1,4-Dihydroxy-2-naphthoate + CoA (R07262, EC 3.1.2.28). Catalysed by 1,4-dihydroxy-2-naphthoyl-CoA hydrolase: DI57_09625.
Step 8: 1,4-Dihydroxy-2-naphthoate + all-trans-Polyprenyl diphosphate => Demethylmenaquinol. all-trans-Polyprenyl diphosphate + 1,4-Dihydroxy-2-naphthoate <=> Demethylmenaquinol + Diphosphate + CO2 (R10757, EC 2.5.1.74). Catalysed by 1,4-dihydroxy-2-naphthoate polyprenyltransferase: DI57_19030.
Step 9: Demethylmenaquinol => Menaquinol. Demethylmenaquinol + S-Adenosyl-L-methionine <=> Menaquinol + S-Adenosyl-L-homocysteine (R09736, EC 2.1.1.163). Catalysed by demethylmenaquinone methyltransferase / 2-methoxy-6-polyprenyl-1,4-benzoquinol methylase: ubiE (DI57_19500).

## Ubiquinone biosynthesis, prokaryotes, chorismate (+ polyprenyl-PP) => ubiquinol (module M00117, partly present)
Step 1: Chorismate <=> 4-Hydroxybenzoate. 4-Hydroxybenzoate + Pyruvate <=> Chorismate (R01302, EC 4.1.3.40). Catalysed by chorismate lyase: ubiC (DI57_17230).
Step 2: 4-Hydroxybenzoate + all-trans-Polyprenyl diphosphate => 4-Hydroxy-3-polyprenylbenzoate. all-trans-Polyprenyl diphosphate + 4-Hydroxybenzoate <=> 4-Hydroxy-3-polyprenylbenzoate + Diphosphate (R05000, EC 2.5.1.39). Catalysed by 4-hydroxybenzoate polyprenyltransferase: ubiA (DI57_17225).
Step 3: 4-Hydroxy-3-polyprenylbenzoate => 2-Polyprenylphenol. 2-Polyprenylphenol + CO2 <=> 4-Hydroxy-3-polyprenylbenzoate (R04985, EC 4.1.1.98). Catalysed by flavin prenyltransferase: DI57_01545, DI57_03590.
Step 4: 2-Polyprenylphenol => 2-Polyprenyl-6-hydroxyphenol. 2-Polyprenylphenol + NADPH + H+ + Oxygen <=> 2-Polyprenyl-6-hydroxyphenol + NADP+ + H2O (R08768, EC 1.14.13.240). Catalysed by 2-polyprenylphenol 6-hydroxylase: DI57_00820.
Step 5: 2-Polyprenyl-6-hydroxyphenol => 2-Polyprenyl-6-methoxyphenol. 2-Polyprenyl-6-hydroxyphenol + S-Adenosyl-L-methionine <=> 2-Polyprenyl-6-methoxyphenol + S-Adenosyl-L-homocysteine (R08769, EC 2.1.1.222). Catalysed by 2-polyprenyl-6-hydroxyphenyl methylase / 3-demethylubiquinone-9 3-methyltransferase: DI57_03895.
Step 6: 2-Polyprenyl-6-methoxyphenol => 2-Methoxy-6-all-trans-polyprenyl-1,4-benzoquinol. 2-Polyprenyl-6-methoxyphenol + Oxygen <=> 2-Methoxy-6-all-trans-polyprenyl-1,4-benzoquinol + H2O (R12658, EC 1.14.13.-). Catalysed by 2-octaprenyl-6-methoxyphenol hydroxylase: DI57_00815.
Step 7: 2-Methoxy-6-all-trans-polyprenyl-1,4-benzoquinol => 5-Methoxy-2-methyl-3-(all-trans-polyprenyl)benzene-1,4-diol. S-Adenosyl-L-methionine + 2-Methoxy-6-all-trans-polyprenyl-1,4-benzoquinol <=> S-Adenosyl-L-homocysteine + 5-Methoxy-2-methyl-3-(all-trans-polyprenyl)benzene-1,4-diol (R09737, EC 2.1.1.201). Catalysed by demethylmenaquinone methyltransferase / 2-methoxy-6-polyprenyl-1,4-benzoquinol methylase: ubiE.
Step 8: 5-Methoxy-2-methyl-3-(all-trans-polyprenyl)benzene-1,4-diol => 3-Demethylubiquinol. 5-Methoxy-2-methyl-3-(all-trans-polyprenyl)benzene-1,4-diol + Reduced acceptor + Oxygen <=> 3-Demethylubiquinol + Acceptor + H2O (R12067, EC 1.14.99.60). Catalysed by 3-demethoxyubiquinol 3-hydroxylase: ubiF (DI57_12535).
Step 9: 3-Demethylubiquinol => Ubiquinol. S-Adenosyl-L-methionine + 3-Demethylubiquinol <=> S-Adenosyl-L-homocysteine + Ubiquinol (R12657, EC 2.1.1.64). Catalysed by 2-polyprenyl-6-hydroxyphenyl methylase / 3-demethylubiquinone-9 3-methyltransferase: DI57_03895.

## Ubiquinone biosynthesis, O2-independent, prokaryotes, chorismate (+ polyprenyl-PP) => ubiquinol (module M00989, partly present)
Step 1: Chorismate <=> 4-Hydroxybenzoate. Reaction R01302 (ubiC), as in step 1 of module M00117.
Step 2: 4-Hydroxybenzoate + all-trans-Polyprenyl diphosphate => 4-Hydroxy-3-polyprenylbenzoate. Reaction R05000 (ubiA), as in step 2 of module M00117.
Step 3: 4-Hydroxy-3-polyprenylbenzoate => 2-Polyprenylphenol. Reaction R04985 (DI57_01545, DI57_03590), as in step 3 of module M00117.
Step 4: 2-Polyprenylphenol => 2-Polyprenyl-6-hydroxyphenol. 2-Polyprenylphenol + Prephenate + Acceptor <=> 2-Polyprenyl-6-hydroxyphenol + Phenylpyruvate + CO2 + Reduced acceptor (R13439, EC 1.97.1.15). Catalysed by 2-(all-trans-polyprenyl)phenol 6-hydroxylase (prephenate) UbiU: DI57_21180; 2-(all-trans-polyprenyl)phenol 6-hydroxylase (prephenate) UbiV: DI57_21175.
Step 5: 2-Polyprenyl-6-hydroxyphenol => 2-Polyprenyl-6-methoxyphenol. Reaction R08769 (DI57_03895), as in step 5 of module M00117.
Step 6: 2-Polyprenyl-6-methoxyphenol => 2-Methoxy-6-all-trans-polyprenyl-1,4-benzoquinol. 2-Polyprenyl-6-methoxyphenol + Prephenate + Acceptor <=> 2-Methoxy-6-all-trans-polyprenyl-1,4-benzoquinol + Phenylpyruvate + CO2 + Reduced acceptor (R13440, EC 1.97.1.15). Catalysed by 2-(all-trans-polyprenyl)phenol 6-hydroxylase (prephenate) UbiU: DI57_21180; 2-(all-trans-polyprenyl)phenol 6-hydroxylase (prephenate) UbiV: DI57_21175.
Step 7: 2-Methoxy-6-all-trans-polyprenyl-1,4-benzoquinol => 5-Methoxy-2-methyl-3-(all-trans-polyprenyl)benzene-1,4-diol. Reaction R09737 (ubiE), as in step 7 of module M00117.
Step 8: 5-Methoxy-2-methyl-3-(all-trans-polyprenyl)benzene-1,4-diol => 3-Demethylubiquinol. 5-Methoxy-2-methyl-3-(all-trans-polyprenyl)benzene-1,4-diol + Prephenate + Acceptor <=> 3-Demethylubiquinol + Phenylpyruvate + CO2 + Reduced acceptor (R13441, EC 1.97.1.15). Catalysed by 2-(all-trans-polyprenyl)phenol 6-hydroxylase (prephenate) UbiU: DI57_21180; 2-(all-trans-polyprenyl)phenol 6-hydroxylase (prephenate) UbiV: DI57_21175.
Step 9: 3-Demethylubiquinol => Ubiquinol. Reaction R12657 (DI57_03895), as in step 9 of module M00117.

## Further reactions
- Phylloquinone => Phylloquinol. Phylloquinone + NADH + H+ <=> Phylloquinol + NAD+ (R03816, EC 1.6.5.2). Catalysed by NAD(P)H dehydrogenase (quinone): DI57_08400; NAD(P)H dehydrogenase (quinone): DI57_10735; NAD(P)H dehydrogenase (quinone): DI57_16310.
- Links 2-Polyprenyl-3-methyl-6-methoxy-1,4-benzoquinone and 2-Polyprenyl-3-methyl-5-hydroxy-6-methoxy-1,4-benzoquinone. 2-Polyprenyl-3-methyl-6-methoxy-1,4-benzoquinone + Reduced acceptor + Oxygen <=> 2-Polyprenyl-3-methyl-5-hydroxy-6-methoxy-1,4-benzoquinone + Acceptor + H2O (R08775, EC 1.14.13.-). Catalysed by 3-demethoxyubiquinol 3-hydroxylase: ubiF.
- Menaquinone => Menaquinol. Menaquinone + H+ + NADH <=> Menaquinol + NAD+ (R02964, EC 1.6.5.2). Catalysed by NAD(P)H dehydrogenase (quinone): DI57_08400; NAD(P)H dehydrogenase (quinone): DI57_10735; NAD(P)H dehydrogenase (quinone): DI57_16310.
- 2-Polyprenyl-6-methoxyphenol + Oxygen <=> 2-Polyprenyl-6-methoxy-1,4-benzoquinone + H2O (R08773, EC 1.14.13.-). Catalysed by 2-octaprenyl-6-methoxyphenol hydroxylase: DI57_00815.
- 2-Polyprenyl-6-methoxy-1,4-benzoquinone + S-Adenosyl-L-methionine <=> 2-Polyprenyl-3-methyl-6-methoxy-1,4-benzoquinone + S-Adenosyl-L-homocysteine (R08774). Catalysed by demethylmenaquinone methyltransferase / 2-methoxy-6-polyprenyl-1,4-benzoquinol methylase: ubiE.

## Other genes on the map
- DI57_21185: hypothetical protein [K24843]

## Modules complete in this genome
- Menaquinone biosynthesis, chorismate (+ polyprenyl-PP) => menaquinol (M00116)
